Pathway: Teichoic acid biosynthesis - Dolosigranulum pigrum
KEGG pathway dpm00552
Organism: Dolosigranulum pigrum (Prokaryotes > Bacteria > Bacilli > Dolosigranulum)
Derived from the reference map by orthology, which does not show that the pathway is active here.
Class: Metabolism > Glycan biosynthesis and metabolism

Teichoic acids (TAs) are a class of cell surface glycopolymers found in the cell wall of Gram-positive bacteria. They are anionic polymers consisting of glycerol phosphate (GroP) or ribitol phosphate (RboP) repeat units linked by phosphodiester bonds. There are two types of teichoic acids: wall teichoic acid (WTA), which is attached to peptidoglycan by a disaccharide linkage unit, and lipoteichoic acid (LTA), which is attached to the plasma membrane by the Glc-DAG anchor. The repat units of both WTA and LTA may further be modified by glycosyl residues and/or D-alanine esters, generating structural variations.

Reactions
di-trans,poly-cis-Undecaprenyl diphosphate => di-trans,poly-cis-Undecaprenyl phosphate. di-trans,poly-cis-Undecaprenyl diphosphate + H2O <=> di-trans,poly-cis-Undecaprenyl phosphate + Orthophosphate (R05627, EC 3.6.1.27). Catalysed by undecaprenyl-diphosphatase: FNV33_03155.
UDP-N-acetyl-D-glucosamine + di-trans,poly-cis-Undecaprenyl phosphate => N-Acetyl-alpha-D-glucosaminyl-diphospho-ditrans,octacis-undecaprenol. UDP-N-acetyl-D-glucosamine + di-trans,poly-cis-Undecaprenyl phosphate <=> N-Acetyl-alpha-D-glucosaminyl-diphospho-ditrans,octacis-undecaprenol + UMP (R12859, EC 2.7.8.33). Catalysed by UDP-GlcNAc:undecaprenyl-phosphate/decaprenyl-phosphate GlcNAc-1-phosphate transferase: FNV33_04255.
N-Acetyl-alpha-D-glucosaminyl-diphospho-ditrans,octacis-undecaprenol + UDP-N-acetyl-D-mannosamine => N-Acetyl-beta-D-mannosaminyl-(1->4)-N-acetyl-alpha-D-glucosaminyl-diphospho-ditrans,octacis-undecaprenol. UDP-N-acetyl-D-mannosamine + N-Acetyl-alpha-D-glucosaminyl-diphospho-ditrans,octacis-undecaprenol <=> N-Acetyl-beta-D-mannosaminyl-(1->4)-N-acetyl-alpha-D-glucosaminyl-diphospho-ditrans,octacis-undecaprenol + UDP (R06129, EC 2.4.1.187). Catalysed by N-acetylglucosaminyldiphosphoundecaprenol N-acetyl-beta-D-mannosaminyltransferase: FNV33_07510.
UDP-D-glucose + 1,2-Diacyl-sn-glycerol => alpha-Glc-DAG. UDP-D-glucose + 1,2-Diacyl-sn-glycerol <=> UDP + alpha-Glc-DAG (R12902, EC 2.4.1.337). Catalysed by 1,2-diacylglycerol 3-alpha-glucosyltransferase: FNV33_08895.

Other genes on the map
FNV33_04260: transcriptional regulator [K01005; EC 2.7.8.-]
FNV33_07470: LytR family transcriptional regulator [K01005; EC 2.7.8.-]
